Pyrroloquinoline quinone biosynthesis in Pseudaminobacter salicylatoxidans

Class: Cofactor biosynthesis. Proteins placed by automatic annotation (unreviewed entries).

Member: pyrroloquinoline-quinone synthase (EC 1.3.3.11). Genes: pqqC (C7441_12055, A0A316CBV5)
  6-(2-amino-2-carboxyethyl)-7,8-dioxo-1,2,3,4,7,8-hexahydroquinoline-2,4-dicarboxylate + 3 O2 = pyrroloquinoline quinone + 2 H2O2 + 2 H2O + H(+) [RHEA:10692]
Member: PqqA peptide cyclase (EC 1.21.98.4). Genes: pqqE (C7441_12053, A0A316BQZ1)
  [PQQ precursor protein] + S-adenosyl-L-methionine = E-Y cross-linked-[PQQ precursor protein] + 5'-deoxyadenosine + L-methionine + H(+) [RHEA:56836]
Other members. Genes: pqqB (C7441_12056, A0A316BQ98), C7441_12054 (A0A316BRU7)
